DTDP-L-rhamnose biosynthesis in Methylobacterium radiotolerans JCM 2831

Class: Carbohydrate biosynthesis. Proteins placed by automatic annotation (unreviewed entries).

Member: dTDP-4-dehydrorhamnose 3,5-epimerase (EC 5.1.3.13). Genes: Mrad2831_2380 (B1LYV4)
  dTDP-4-dehydro-6-deoxy-alpha-D-glucose = dTDP-4-dehydro-beta-L-rhamnose [RHEA:16969]
Member: dTDP-4-dehydrorhamnose reductase (EC 1.1.1.133). Genes: Mrad2831_2378 (B1LYV2)
  dTDP-beta-L-rhamnose + NADP(+) = dTDP-4-dehydro-beta-L-rhamnose + NADPH + H(+) [RHEA:21796]
